# Benzoate degradation - Microvirgula aerodenitrificans
KEGG pathway maer00362
Organism: Microvirgula aerodenitrificans (Prokaryotes > Bacteria > Betaproteobacteria > Microvirgula)
The steps and any description are KEGG's general ones. This genome's genes are matched to them by orthology.
Class: Metabolism > Xenobiotics biodegradation and metabolism

[Reactions]
* Cyclohexane-1-carboxylate => trans-4-Hydroxycyclohexanecarboxylate. Cyclohexane-1-carboxylate + 2 Reduced ferredoxin + Oxygen + 2 H+ <=> trans-4-Hydroxycyclohexanecarboxylate + 2 Oxidized ferredoxin + H2O (R13327, EC 1.14.15.40). Catalysed by ferredoxin, 2Fe-2S: fdx (DAI18_09530).
* 2-Hydroxymuconate <=> gamma-Oxalocrotonate (R03966, EC 5.3.2.6). Catalysed by 4-oxalocrotonate tautomerase: DAI18_00395.
* 3-Oxoadipyl-CoA => Succinyl-CoA + Acetyl-CoA. Succinyl-CoA + Acetyl-CoA <=> CoA + 3-Oxoadipyl-CoA (R00829, EC 2.3.1.16). Catalysed by acetyl-CoA acyltransferase: DAI18_18385.
* 2-Carboxy-2,5-dihydro-5-oxofuran-2-acetate <=> 2-Oxo-2,3-dihydrofuran-5-acetate. 2-Carboxy-2,5-dihydro-5-oxofuran-2-acetate <=> 2-Oxo-2,3-dihydrofuran-5-acetate + CO2 (R03470, EC 4.1.1.44). Catalysed by 4-carboxymuconolactone decarboxylase: DAI18_13005.
* 3-Hydroxypimeloyl-CoA => 3-Oxopimeloyl-CoA. 3-Hydroxypimeloyl-CoA + NAD+ <=> 3-Oxopimeloyl-CoA + NADH + H+ (R05305, EC 1.1.1.35). Catalysed by 3-hydroxyacyl-CoA dehydrogenase: DAI18_18390.
* 3-Oxopimeloyl-CoA => Glutaryl-CoA. 3-Oxopimeloyl-CoA + CoA <=> Glutaryl-CoA + Acetyl-CoA (R05586, EC 2.3.1.16). Catalysed by acetyl-CoA acyltransferase: DAI18_18385.
* Glutaryl-CoA => Crotonoyl-CoA. Glutaryl-CoA + Electron-transferring flavoprotein <=> Crotonoyl-CoA + Reduced electron-transferring flavoprotein + CO2 (R02488, EC 1.3.8.6). Catalysed by glutaryl-CoA dehydrogenase: DAI18_09255.
* (S)-3-Hydroxybutanoyl-CoA => Acetoacetyl-CoA. (S)-3-Hydroxybutanoyl-CoA + NADP+ <=> Acetoacetyl-CoA + NADPH + H+ (R01976, EC 1.1.1.157). Catalysed by 3-hydroxybutyryl-CoA dehydrogenase: DAI18_07970.
* Acetoacetyl-CoA => Acetyl-CoA. 2 Acetyl-CoA <=> CoA + Acetoacetyl-CoA (R00238, EC 2.3.1.16, 2.3.1.9). Catalysed by acetyl-CoA C-acetyltransferase: DAI18_07960, DAI18_14265; acetyl-CoA acyltransferase: DAI18_18385.
